Organism: Sorghum bicolor
Source: MapMan bin assignment (PLAZA 5.0)

Genes assigned to this bin (1):
- LOC8078135 (protoporphyrinogen oxidase, chloroplastic)

MapMan bin: Coenzyme metabolism > tetrapyrrol biosynthesis > protoporphyrin IX formation > protoporphyrinogen IX oxidase
Identifier: 7.12.4.3
Parent bin: Coenzyme metabolism > tetrapyrrol biosynthesis > protoporphyrin IX formation
